Organism: Paraburkholderia sediminicola. Proteins placed by automatic annotation (unreviewed entries).

Sub-pathway: XMP from IMP
Step 1 of 1: IMP dehydrogenase (EC 1.1.1.205). Genes: guaB (LMG24238_05400, A0A6J5C5S6)
  IMP + NAD(+) + H2O = XMP + NADH + H(+) [RHEA:11708]

Pathway: XMP biosynthesis via de novo pathway (purine metabolism) in Paraburkholderia sediminicola.
